Organism: Isoptericola variabilis 225. Proteins placed by automatic annotation (unreviewed entries).

Sub-pathway: dUMP from dCTP
Step 1 of 1: dCTP deaminase (dUMP-forming) (EC 3.5.4.30). Genes: dcd (Isova_0286, F6FSU7)
  dCTP + 2 H2O = dUMP + NH4(+) + diphosphate [RHEA:19205]

Sub-pathway: dUMP from dCTP (dUTP route)
Step 2 of 2: dUTP diphosphatase (EC 3.6.1.23). Genes: dut (Isova_1783, F6FWF6)
  dUTP + H2O = dUMP + diphosphate + H(+) [RHEA:10248]

Pathway: dUMP biosynthesis (pyrimidine metabolism) in Isoptericola variabilis 225.
